TCA cycle III (animals) in Microchloropsis gaditana
Subsystem of 16bestgem Nannochloropsis gaditana, a genome-scale metabolic model of Microchloropsis gaditana. It holds 8 reactions and 29 genes.

- (S)-malate <=> fumarate + H2O in the cytosol. fumarate hydratase, encoded by (Naga_100031g3) or (Naga_100240g2) or (Naga_100111g11) or (Naga_100003g62) or (Naga_100021g21).
- D-threo-isocitrate + NAD+ => 2-oxoglutarate + CO2 + NADH in the cytosol. Beta-ketoglutaric-isocitric carboxylase, encoded by (Naga_100139g5) or (Naga_100008g34 and rpl27).
- 2-oxoglutarate + coenzyme A + NAD+ => succinyl-CoA + CO2 + NADH in the cytosol. 2-oxoglutarate dehydrogenase complex, encoded by (Naga_100117g8) or (Naga_100001g181) or (Naga_100165g9) or (Naga_100050g7) or (Naga_101020g1).
- succinate + coenzyme A + ATP <=> succinyl-CoA + ADP + phosphate in the cytosol. Succinate:CoA ligase (ADP-forming), encoded by (Naga_100047g7) or (Naga_100031g28).
- succinate + GTP + coenzyme A <=> succinyl-CoA + GDP + phosphate in the cytosol. Succinate:CoA ligase (GDP-forming), encoded by (Naga_100047g7) or (Naga_100031g28).
- (S)-malate + NAD+ <=> oxaloacetate + NADH + H+ in the cytosol. malate dehydrogenase, encoded by (Naga_101068g1) or (Naga_100008g23) or (Naga_101050g3) or (Naga_100855g2) or (Naga_100256g6).
- acetyl-CoA + H2O + oxaloacetate => citrate + coenzyme A + H+ in the cytosol. citrate synthase, encoded by (Naga_100030g22) or (Naga_100015g11) or (Naga_100174g4).
- a ubiquinone + succinate => a ubiquinol + fumarate in the cytosol. succinate dehydrogenase subunit 4, encoded by (Naga_100305g3) or (Naga_100024g37) or (Naga_100319g6) or (Naga_100001g42) or (Naga_100015g37) or (Naga_100997g3).

Genes: Naga_100117g8, Naga_100001g181, Naga_100165g9, Naga_100050g7, Naga_101020g1, Naga_100030g22, Naga_100015g11, Naga_100174g4, Naga_100031g3, Naga_100240g2, Naga_100111g11, Naga_100003g62, Naga_100021g21, Naga_100139g5, Naga_100008g34, rpl27, Naga_101068g1, Naga_100008g23, Naga_101050g3, Naga_100855g2, Naga_100256g6, Naga_100047g7, Naga_100031g28, Naga_100305g3, Naga_100024g37, Naga_100319g6, Naga_100001g42, Naga_100015g37, Naga_100997g3